A KEGG organism pathway
Organism: Comamonas sp. B21-038 (Prokaryotes > Bacteria > Betaproteobacteria > Comamonas)
Genes are placed on KEGG's reference pathway by orthology. The organism may not use every step.
Only part of this genome's gene assignments is listed here.

Reactions:
  3-Oxopropanoate => Acetyl-CoA. 3-Oxopropanoate + CoA + NAD+ <=> Acetyl-CoA + CO2 + NADH + H+ (R00705, EC 1.2.1.18, 1.2.1.27). Catalysed by malonate-semialdehyde dehydrogenase (acetylating) / methylmalonate-semialdehyde dehydrogenase: MJ205_19760.
  3-Oxopropanoate => Acetyl-CoA. 3-Oxopropanoate + CoA + NADP+ <=> Acetyl-CoA + CO2 + NADPH + H+ (R00706, EC 1.2.1.18). Catalysed by malonate-semialdehyde dehydrogenase (acetylating) / methylmalonate-semialdehyde dehydrogenase: MJ205_19760.
  beta-Alanine <=> 3-Oxopropanoate. beta-Alanine + 2-Oxoglutarate <=> 3-Oxopropanoate + L-Glutamate (R00908, EC 2.6.1.19). Catalysed by 4-aminobutyrate aminotransferase / (S)-3-amino-2-methylpropionate transaminase / 5-aminovalerate transaminase: MJ205_00215.
  beta-Alanine => Pantothenate. ATP + (R)-Pantoate + beta-Alanine <=> AMP + Diphosphate + Pantothenate (R02473, EC 6.3.2.1). Catalysed by pantoate--beta-alanine ligase: panC (MJ205_21910).
  5,6-Dihydrouracil <=> Uracil. 5,6-Dihydrouracil + NAD+ <=> Uracil + NADH + H+ (R00977, EC 1.3.1.1). Catalysed by dihydropyrimidine dehydrogenase (NAD+) subunit PreA: preA (MJ205_16005).
  5,6-Dihydrouracil <=> 3-Ureidopropionate. 5,6-Dihydrouracil + H2O <=> 3-Ureidopropionate (R02269, EC 3.5.2.2). Catalysed by dihydropyrimidinase: hydA (MJ205_08400), hydA (MJ205_15995).

This pathway is beta-Alanine metabolism - Comamonas sp. B21-038.
KEGG pathway comb00410
Class: Metabolism > Metabolism of other amino acids

Modules complete in this genome:
  Pyrimidine degradation, uracil => beta-alanine, thymine => 3-aminoisobutanoate (M00046)
